EMBL GEMs Desulfovibrio bizertensis DSM 18034: Pyruvate metabolism
Organism: Desulfovibrio bizertensis DSM 18034
7 reactions and 13 genes.
The model file names no subsystems; reactions are grouped by the subsystem or pathway that their identifiers have in BiGG, VMH, KEGG or MetaCyc, so a group may be only a fragment of its pathway.

reaction | equation | compartment | EC | gene rule | PMID
ACKr: Acetate kinase | Acetate + ATP ⇌ Acetyl phosphate + ADP | cytosol | 2.7.2.15 | WP_078683653.1 or WP_078685506.1 | -
PTAr: Phosphotransacetylase | Acetyl-CoA + Phosphate ⇌ Acetyl phosphate + CoA | cytosol | 2.3.1.8 | WP_078683652.1 | -
ACS: Acetyl-CoA synthetase | Acetate + ATP + CoA → Acetyl-CoA + AMP + Diphosphate | cytosol | 6.2.1.1 | WP_078686093.1 | -
ACALD: Acetaldehyde dehydrogenase (acetylating) | Acetaldehyde + CoA + NAD+ ⇌ Acetyl-CoA + H+ + NADH | cytosol | 1.2.1.10 | WP_078684889.1 or (WP_078684874.1 and WP_078686209.1) | -
ALCD2x: Alcohol dehydrogenase (ethanol) | Ethanol + NAD+ ⇌ Acetaldehyde + H+ + NADH | cytosol | 1.1.1.71 | WP_078684880.1 or WP_078685137.1 or WP_078685141.1 | -
LacR: Lactate racemase | L-Lactate ⇌ D-Lactate | cytosol | 5.1.2.1 | WP_078684076.1 | -
PFL: Pyruvate formate lyase | CoA + Pyruvate → Acetyl-CoA + Formate | cytosol | 2.3.1.54 | WP_078684891.1 and WP_078684950.1 | -

Genes: WP_078684889.1, WP_078684874.1, WP_078686209.1, WP_078683653.1, WP_078685506.1, WP_078686093.1, WP_078684880.1, WP_078685137.1, WP_078685141.1, WP_078684076.1, WP_078684891.1, WP_078684950.1, WP_078683652.1